# Coenzyme metabolism > NAD/NADP biosynthesis > de-novo pathway

Organism: Oryza sativa Japonica Group
Source: MapMan bin assignment (MapMan store resource 541)

Coenzyme metabolism > NAD/NADP biosynthesis > de-novo pathway > aspartate oxidase (1):
- LOC4328220 (L-aspartate oxidase, chloroplastic-like)

Coenzyme metabolism > NAD/NADP biosynthesis > de-novo pathway > quinolinate synthase (1):
LOC107275865

Coenzyme metabolism > NAD/NADP biosynthesis > de-novo pathway > quinolinate phosphoribosyl transferase (1):
- LOC4347802 (nicotinate-nucleotide pyrophosphorylase [carboxylating], chloroplastic-like)

Identifier: 7.9.1
Parent bin: Coenzyme metabolism > NAD/NADP biosynthesis
Child terms with annotated genes: Coenzyme metabolism > NAD/NADP biosynthesis > de-novo pathway > aspartate oxidase (1); Coenzyme metabolism > NAD/NADP biosynthesis > de-novo pathway > quinolinate synthase (1); Coenzyme metabolism > NAD/NADP biosynthesis > de-novo pathway > quinolinate phosphoribosyl transferase (1)
